Organism: Aeromonas hydrophila subsp. hydrophila ATCC 7966. Proteins placed by automatic annotation (unreviewed entries).

Sub-pathway: L-histidine from 5-phospho-alpha-D-ribose 1-diphosphate
Step 3 of 9: phosphoribosyl-AMP cyclohydrolase (EC 3.5.4.19); phosphoribosyl-ATP diphosphatase (EC 3.6.1.31). Genes: hisI (AHA_2186, A0KKA9)
  1-(5-phospho-beta-D-ribosyl)-5'-AMP + H2O = 1-(5-phospho-beta-D-ribosyl)-5-[(5-phospho-beta-D-ribosylamino)methylideneamino]imidazole-4-carboxamide [RHEA:20049]
  1-(5-phospho-beta-D-ribosyl)-ATP + H2O = 1-(5-phospho-beta-D-ribosyl)-5'-AMP + diphosphate + H(+) [RHEA:22828]
Step 5 of 9: imidazole glycerol-phosphate synthase (EC 4.3.2.10); glutaminase (EC 3.5.1.2). Genes: hisH (AHA_2192, A0KKB5)
  5-[(5-phospho-1-deoxy-D-ribulos-1-ylimino)methylamino]-1-(5-phospho-beta-D-ribosyl)imidazole-4-carboxamide + L-glutamine = D-erythro-1-(imidazol-4-yl)glycerol 3-phosphate + 5-amino-1-(5-phospho-beta-D-ribosyl)imidazole-4-carboxamide + L-glutamate + H(+) [RHEA:24793]
  L-glutamine + H2O = L-glutamate + NH4(+) [RHEA:15889]
Step 6 of 9: imidazoleglycerol-phosphate dehydratase (EC 4.2.1.19); histidinol-phosphatase (EC 3.1.3.15). Genes: hisB (AHA_2193, A0KKB6)
  D-erythro-1-(imidazol-4-yl)glycerol 3-phosphate = 3-(imidazol-4-yl)-2-oxopropyl phosphate + H2O [RHEA:11040]
  L-histidinol phosphate + H2O = L-histidinol + phosphate [RHEA:14465]
Step 9 of 9: histidinol dehydrogenase (EC 1.1.1.23). Genes: hisD (AHA_2195, A0KKB8)
  L-histidinol + 2 NAD(+) + H2O = L-histidine + 2 NADH + 3 H(+) [RHEA:20641]

Pathway: L-histidine biosynthesis (amino-acid biosynthesis) in Aeromonas hydrophila subsp. hydrophila ATCC 7966.
